Pathway: Biosynthesis of various plant secondary metabolites - Fictibacillus arsenicus
KEGG pathway far00999
Organism: Fictibacillus arsenicus (Prokaryotes > Bacteria > Bacilli > Fictibacillus)
The steps and any description are KEGG's general ones. This genome's genes are matched to them by orthology.
Class: Metabolism > Biosynthesis of other secondary metabolites

[Reactions]
- L-Methionine => S-Adenosyl-L-methionine. Orthophosphate + Diphosphate + S-Adenosyl-L-methionine <=> ATP + L-Methionine + H2O (R00177, EC 2.5.1.6). Catalysed by S-adenosylmethionine synthetase: ABE41_014865.
- cis-beta-D-Glucosyl-2-hydroxycinnamate => cis-2-Hydroxycinnamate. cis-beta-D-Glucosyl-2-hydroxycinnamate + H2O <=> cis-2-Hydroxycinnamate + D-Glucose (R04998, EC 3.2.1.21). Catalysed by beta-glucosidase: ABE41_005270, ABE41_017690.
- 3-Dehydroshikimate => 3,5-Dehydroshikimate. 3-Dehydroshikimate + NADP+ <=> 3,5-Dehydroshikimate + NADPH + H+ (R12885, EC 1.1.1.25). Catalysed by shikimate dehydrogenase: ABE41_013330.
